Organism: Dyadobacter psychrophilus. Proteins placed by automatic annotation (unreviewed entries).

Member: glycerol-3-phosphate dehydrogenase [NAD(P)(+)] (EC 1.1.1.94); glycerol-3-phosphate dehydrogenase (NAD(+)) (EC 1.1.1.8). Genes: gpsA (SAMN05660293_03626, A0A1T5FZH6)
  sn-glycerol 3-phosphate + NAD(+) = dihydroxyacetone phosphate + NADH + H(+) [RHEA:11092]
  sn-glycerol 3-phosphate + NADP(+) = dihydroxyacetone phosphate + NADPH + H(+) [RHEA:11096]

Pathway: glycerophospholipid metabolism (membrane lipid metabolism) in Dyadobacter psychrophilus.
